A KEGG organism pathway
Organism: Limosilactobacillus pontis (Prokaryotes > Bacteria > Bacilli > Limosilactobacillus)
Projected from a reference pathway through KEGG orthologs, so not all of it need apply to this organism.

## Reaction sequence 1 (genes listed for only part of it)
1. Ammonia => L-Glutamine. ATP + L-Glutamate + Ammonia <=> ADP + Orthophosphate + L-Glutamine (R00253, EC 6.3.1.2). Catalysed by glutamine synthetase: glnA (LP475_05610).
2. L-Glutamine => Carbamoyl phosphate. 2 ATP + L-Glutamine + HCO3- + H2O <=> 2 ADP + Orthophosphate + L-Glutamate + Carbamoyl phosphate (R00575, EC 6.3.5.5). Catalysed by carbamoyl-phosphate synthase large subunit: LP475_04770; carbamoyl-phosphate synthase small subunit: LP475_04775.
3. Carbamoyl phosphate => L-Citrulline. Carbamoyl phosphate + L-Ornithine <=> Orthophosphate + L-Citrulline (R01398, EC 2.1.3.3). Catalysed by ornithine carbamoyltransferase: argF (LP475_02355).
4. L-Citrulline => N-(L-Arginino)succinate. Reaction R01954. No gene is listed for this step.
5. N-(L-Arginino)succinate => L-Arginine. Reaction R01086. No gene is listed for this step.
6. L-Arginine => CO2 + Ammonia. Reaction R13308. No gene is listed for this step.

## Further reactions
* Ammonia <=> Carbamoyl phosphate. ATP + Ammonia + HCO3- <=> ADP + Carbamoyl phosphate + H2O (R00150, EC 2.7.2.2). Catalysed by carbamate kinase: arcC (LP475_02360).
* L-Arginine <=> L-Citrulline. L-Arginine + H2O <=> L-Citrulline + Ammonia (R00552, EC 3.5.3.6). Catalysed by arginine deiminase: arcA (LP475_02420).
* L-Glutamine => Ammonia. L-Glutamine + H2O <=> L-Glutamate + Ammonia (R00256, EC 3.5.1.2, 6.3.5.5). Catalysed by carbamoyl-phosphate synthase large subunit: LP475_04770; carbamoyl-phosphate synthase small subunit: LP475_04775; phosphoribosylformylglycinamidine synthase subunit PurQ / glutaminase: purQ (LP475_00630).

Name of this pathway: Arginine biosynthesis - Limosilactobacillus pontis
KEGG pathway lpon00220
Class: Metabolism > Amino acid metabolism
